Molybdopterin biosynthesis in Aeromonas simiae

Class: Cofactor biosynthesis. Proteins placed by automatic annotation (unreviewed entries).

Member: molybdopterin synthase (EC 2.8.1.12). Genes: moaE (FE240_09875, A0A5J6WV10)
  2 [molybdopterin-synthase sulfur-carrier protein]-C-terminal-Gly-aminoethanethioate + cyclic pyranopterin phosphate + H2O = molybdopterin + 2 [molybdopterin-synthase sulfur-carrier protein]-C-terminal Gly-Gly + 2 H(+) [RHEA:26333]
Member: molybdopterin adenylyltransferase (EC 2.7.7.75). Genes: FE240_03365 (A0A5J6WSP1)
  molybdopterin + ATP + H(+) = adenylyl-molybdopterin + diphosphate [RHEA:31331]
Member: molybdopterin molybdotransferase (EC 2.10.1.1). Genes: moeA (FE240_09840, A0A5J6WUY9), FE240_05190 (A0A5J6WV44)
  adenylyl-molybdopterin + molybdate = Mo-molybdopterin + AMP + H(+) [RHEA:35047]
Member: GTP 3',8-cyclase (EC 4.1.99.22). Genes: moaA (FE240_09930, A0A5J6WV19)
  GTP + AH2 + S-adenosyl-L-methionine = (8S)-3',8-cyclo-7,8-dihydroguanosine 5'-triphosphate + 5'-deoxyadenosine + L-methionine + A + H(+) [RHEA:49576]
Member: cyclic pyranopterin monophosphate synthase (EC 4.6.1.17). Genes: moaC (FE240_09885, A0A5J6WYM8)
  (8S)-3',8-cyclo-7,8-dihydroguanosine 5'-triphosphate = cyclic pyranopterin phosphate + diphosphate [RHEA:49580]
Other members. Genes: moaB (FE240_09890, A0A5J6WUZ8), moaD (FE240_09880, A0A5J6WY02)
